L-tryptophan biosynthesis in Pontibacter akesuensis

Class: Amino-acid biosynthesis. Proteins placed by automatic annotation (unreviewed entries).

Sub-pathway: L-tryptophan from chorismate
Step 2 of 5: anthranilate phosphoribosyltransferase (EC 2.4.2.18). Genes: trpD (SAMN04487941_0795, A0A1I7G7R1)
  N-(5-phospho-beta-D-ribosyl)anthranilate + diphosphate = 5-phospho-alpha-D-ribose 1-diphosphate + anthranilate [RHEA:11768]
Step 3 of 5: phosphoribosylanthranilate isomerase (EC 5.3.1.24). Genes: trpF (SAMN04487941_0793, A0A1I7G7P1), SAMN04487941_0810 (A0A1I7G8D6)
  N-(5-phospho-beta-D-ribosyl)anthranilate = 1-(2-carboxyphenylamino)-1-deoxy-D-ribulose 5-phosphate [RHEA:21540]
Step 4 of 5: indole-3-glycerol-phosphate synthase (EC 4.1.1.48). Genes: trpC (SAMN04487941_0794, A0A1I7G896)
  1-(2-carboxyphenylamino)-1-deoxy-D-ribulose 5-phosphate + H(+) = (1S,2R)-1-C-(indol-3-yl)glycerol 3-phosphate + CO2 + H2O [RHEA:23476]
Step 5 of 5: tryptophan synthase (EC 4.2.1.20). Genes: trpA (SAMN04487941_0791, A0A1I7G7M0), trpB (SAMN04487941_0792, A0A1I7G7N2)
  (1S,2R)-1-C-(indol-3-yl)glycerol 3-phosphate + L-serine = D-glyceraldehyde 3-phosphate + L-tryptophan + H2O [RHEA:10532]
